Organism: Actinacidiphila bryophytorum DS3, genome GCF_024927965.1 (Actinomycetota); 7 of 7 orthologous groups of one pathway present.

- SsuD, Pyrimidine monooxygenase RutA (COG2141; EC 1.14.99.46): NYE86_RS01120 (WP_259437046.1, 270 aa), NYE86_RS02040 (WP_259437202.1, 288 aa), NYE86_RS02995 (WP_259437361.1, 355 aa), NYE86_RS04270 (WP_259437572.1, 363 aa), NYE86_RS05820 (WP_259442706.1, 361 aa), NYE86_RS07400 (WP_259438042.1, 295 aa), NYE86_RS10940 (WP_265935549.1, 331 aa), NYE86_RS11320 (WP_259438666.1, 349 aa), NYE86_RS12765 (WP_259438887.1, 339 aa), NYE86_RS14825 (WP_259439202.1, 461 aa), NYE86_RS17480 (WP_259439656.1, 292 aa), NYE86_RS18255 (WP_259439792.1, 320 aa), NYE86_RS21485 (WP_259440348.1, 401 aa), NYE86_RS21490 (WP_259440349.1, 460 aa), NYE86_RS21495 (WP_259440350.1, 370 aa), NYE86_RS21545 (WP_259440359.1, 287 aa), NYE86_RS21925 (WP_259440424.1, 327 aa), NYE86_RS22435 (WP_259440511.1, 354 aa), NYE86_RS24250 (WP_259440822.1, 337 aa), NYE86_RS25345 (WP_259440988.1, 306 aa), NYE86_RS27395 (WP_259441293.1, 178 aa), NYE86_RS27795 (WP_259441358.1, 342 aa), NYE86_RS35725 (WP_259442590.1, 299 aa)
- PncA, Ureidoacrylate amidohydrolase (COG1335; EC 3.5.1.110): NYE86_RS05605 (WP_259437767.1, 191 aa), NYE86_RS07320 (WP_259442728.1, 194 aa), NYE86_RS14350 (WP_259439131.1, 202 aa), NYE86_RS18210 (WP_259439785.1, 181 aa), NYE86_RS24295 (WP_259440830.1, 185 aa), NYE86_RS24430 (WP_259440850.1, 190 aa)
- RidA, Enamine deaminase RidA (COG0251; EC 3.5.99.10): NYE86_RS01730 (WP_259437154.1, 155 aa), NYE86_RS09640 (WP_259438405.1, 137 aa), NYE86_RS30075 (WP_259441714.1, 137 aa)
- NfnB, Malonic semialdehyde reductase (COG0778; EC 1.1.1.298): NYE86_RS05085 (WP_259437695.1, 438 aa), NYE86_RS12010 (WP_259438780.1, 1149 aa), NYE86_RS29890 (WP_259441688.1, 197 aa)
- YdfG, 3-hydroxy acid dehydrogenase (COG4221; 1.1.1.298;EC 1.1.1.381): NYE86_RS02685 (WP_259437307.1, 230 aa), NYE86_RS03070 (WP_259437375.1, 308 aa), NYE86_RS19765 (WP_259440046.1, 253 aa), NYE86_RS21735 (WP_259440390.1, 303 aa), NYE86_RS25085 (WP_259440946.1, 256 aa), NYE86_RS32295 (WP_205046930.1, 254 aa)
- RutF, NADH-flavin reductase (COG1853; EC 1.5.1.42): NYE86_RS07060 (WP_259437991.1, 146 aa), NYE86_RS14805 (WP_259439198.1, 167 aa), NYE86_RS15780 (WP_259439367.1, 204 aa), NYE86_RS16945 (WP_259439558.1, 226 aa), NYE86_RS21505 (WP_259440351.1, 200 aa), NYE86_RS32765 (WP_259442113.1, 170 aa), NYE86_RS33365 (WP_259442212.1, 241 aa)
- UraA, Xanthine/uracil permease (COG2233): NYE86_RS12540 (WP_259438855.1, 449 aa)

Pathway or system: Pyrimidine degradation.
